L-histidine biosynthesis in Gordonia hirsuta DSM 44140 = NBRC 16056

Class: Amino-acid biosynthesis. Proteins placed by automatic annotation (unreviewed entries).

Sub-pathway: L-histidine from 5-phospho-alpha-D-ribose 1-diphosphate
Step 1 of 9: ATP phosphoribosyltransferase (EC 2.4.2.17). Genes: hisG (GOHSU_02_02410, L7L7R9)
  1-(5-phospho-beta-D-ribosyl)-ATP + diphosphate = 5-phospho-alpha-D-ribose 1-diphosphate + ATP [RHEA:18473]
Step 2 of 9: phosphoribosyl-ATP diphosphatase (EC 3.6.1.31). Genes: hisE (GOHSU_02_02400, L7L5R5)
  1-(5-phospho-beta-D-ribosyl)-ATP + H2O = 1-(5-phospho-beta-D-ribosyl)-5'-AMP + diphosphate + H(+) [RHEA:22828]
Step 3 of 9: phosphoribosyl-AMP cyclohydrolase (EC 3.5.4.19); phosphoribosyl-ATP diphosphatase (EC 3.6.1.31). Genes: hisI (GOHSU_02_00770, L7L4R1)
  1-(5-phospho-beta-D-ribosyl)-5'-AMP + H2O = 1-(5-phospho-beta-D-ribosyl)-5-[(5-phospho-beta-D-ribosylamino)methylideneamino]imidazole-4-carboxamide [RHEA:20049]
  1-(5-phospho-beta-D-ribosyl)-ATP + H2O = 1-(5-phospho-beta-D-ribosyl)-5'-AMP + diphosphate + H(+) [RHEA:22828]
Step 4 of 9: 1-(5-phosphoribosyl)-5-[(5-phosphoribosylamino)methylideneamino]imidazole-4-carboxamide isomerase (EC 5.3.1.16). Genes: hisA (GOHSU_02_00740, L7L5A2)
  1-(5-phospho-beta-D-ribosyl)-5-[(5-phospho-beta-D-ribosylamino)methylideneamino]imidazole-4-carboxamide = 5-[(5-phospho-1-deoxy-D-ribulos-1-ylimino)methylamino]-1-(5-phospho-beta-D-ribosyl)imidazole-4-carboxamide [RHEA:15469]
Step 5 of 9: imidazole glycerol-phosphate synthase (EC 4.3.2.10). Genes: hisF (GOHSU_02_00760, L7L7D5)
  5-[(5-phospho-1-deoxy-D-ribulos-1-ylimino)methylamino]-1-(5-phospho-beta-D-ribosyl)imidazole-4-carboxamide + L-glutamine = D-erythro-1-(imidazol-4-yl)glycerol 3-phosphate + 5-amino-1-(5-phospho-beta-D-ribosyl)imidazole-4-carboxamide + L-glutamate + H(+) [RHEA:24793]
Step 5 of 9: imidazole glycerol-phosphate synthase (EC 4.3.2.10); glutaminase (EC 3.5.1.2). Genes: hisH (GOHSU_02_00720, L7L4Q5)
  5-[(5-phospho-1-deoxy-D-ribulos-1-ylimino)methylamino]-1-(5-phospho-beta-D-ribosyl)imidazole-4-carboxamide + L-glutamine = D-erythro-1-(imidazol-4-yl)glycerol 3-phosphate + 5-amino-1-(5-phospho-beta-D-ribosyl)imidazole-4-carboxamide + L-glutamate + H(+) [RHEA:24793]
  L-glutamine + H2O = L-glutamate + NH4(+) [RHEA:15889]
Step 6 of 9: imidazoleglycerol-phosphate dehydratase (EC 4.2.1.19). Genes: hisB (GOHSU_02_00710, L7L7D1)
  D-erythro-1-(imidazol-4-yl)glycerol 3-phosphate = 3-(imidazol-4-yl)-2-oxopropyl phosphate + H2O [RHEA:11040]
Step 7 of 9: histidinol-phosphate transaminase (EC 2.6.1.9). Genes: hisC (GOHSU_02_00700, L7L799)
  L-histidinol phosphate + 2-oxoglutarate = 3-(imidazol-4-yl)-2-oxopropyl phosphate + L-glutamate [RHEA:23744]
Step 8 of 9: histidinol-phosphatase (EC 3.1.3.15). Genes: hisN (GOHSU_04_02010, L7L6E5)
  L-histidinol phosphate + H2O = L-histidinol + phosphate [RHEA:14465]
Step 9 of 9: histidinol dehydrogenase (EC 1.1.1.23). Genes: hisD (GOHSU_02_00690, L7L595)
  L-histidinol + 2 NAD(+) + H2O = L-histidine + 2 NADH + 3 H(+) [RHEA:20641]
